One subsystem of EMBL GEMs Gordonia soli NBRC 108243, a genome-scale metabolic model of Gordonia soli NBRC 108243: 3 reactions and 8 genes.
The model file names no subsystems; reactions are grouped by the subsystem or pathway that their identifiers have in BiGG, VMH, KEGG or MetaCyc, so a group may be only a fragment of its pathway.

- ATP + Bicarbonate + Pyruvate => ADP + H+ + Oxaloacetate + Phosphate in the cytosol. Pyruvate carboxylase (EC 6.4.1.1), encoded by WP_007621426.1 or WP_007623192.1 or WP_007623208.1 or (WP_007618470.1 and WP_007618475.1).
- NAD+ + Dihydrolipoamide => H+ + NADH + Lipoamide in the cytosol. Pyruvate dehydrogenase (dihydrolipoamide dehydrogenase) reversible (EC 1.8.1.4), encoded by WP_083862800.1 or (WP_007617915.1 and WP_007623235.1).
- 2-Oxoglutarate + H+ + Lipoamide <=> CO2 + S Succinyldihydrolipoamide in the cytosol. Oxoglutarate dehydrogenase (lipoamide) (EC 1.2.4.2), no gene assigned.

Genes: WP_007621426.1, WP_007623192.1, WP_007623208.1, WP_007618470.1, WP_007618475.1, WP_083862800.1, WP_007617915.1, WP_007623235.1

Subsystem: TCA cycle